Protein lipoylation via endogenous pathway in Phyllobacterium endophyticum

Class: Protein modification. Proteins placed by automatic annotation (unreviewed entries).

Sub-pathway: protein N(6)-(lipoyl)lysine from octanoyl-[acyl-carrier-protein]
Step 1 of 2: lipoyl(octanoyl) transferase (EC 2.3.1.181). Genes: lipB (CU100_10590, A0A2P7AX39)
  octanoyl-[ACP] + L-lysyl-[protein] = N(6)-octanoyl-L-lysyl-[protein] + holo-[ACP] + H(+) [RHEA:17665]
Step 2 of 2: lipoyl synthase (EC 2.8.1.8). Genes: lipA (CU100_11105, A0A2P7AX58)
  [[Fe-S] cluster scaffold protein carrying a second [4Fe-4S](2+) cluster] + N(6)-octanoyl-L-lysyl-[protein] + 2 oxidized [2Fe-2S]-[ferredoxin] + 2 S-adenosyl-L-methionine + 4 H(+) = [[Fe-S] cluster scaffold protein] + N(6)-[(R)-dihydrolipoyl]-L-lysyl-[protein] + 4 Fe(3+) + 2 hydrogen sulfide + 2 5'-deoxyadenosine + 2 L-methionine + 2 reduced [2Fe-2S]-[ferredoxin] [RHEA:16585]
